MapMan bin: Protein biosynthesis > ribosome biogenesis > rRNA biosynthesis > post-transcriptional rRNA modification > pseudouridylation > H/ACA small nucleolar ribonucleoprotein (snoRNP) rRNA pseudouridylation complex > pseudouridine synthase component Nap57/CBF5
Species: Lotus japonicus
Database: MapMan bin assignment (MapMan store resource 543)
Identifier: 17.1.1.2.2.1.1
Parent bin: Protein biosynthesis > ribosome biogenesis > rRNA biosynthesis > post-transcriptional rRNA modification > pseudouridylation > H/ACA small nucleolar ribonucleoprotein (snoRNP) rRNA pseudouridylation complex

Genes assigned to this bin (1):
- lotjagi6g1v0350500
